Organism: Oryza brachyantha
Source: MapMan bin assignment (PLAZA 5.0)

Genes assigned to this bin (53):
LOC102701177, LOC102703134, LOC102703187, LOC102704592, LOC102707694, LOC102708642, LOC102709781, LOC102710814, LOC102712150, LOC102712428, LOC102713677, LOC102714510, LOC102715066, LOC102715291, LOC102715524, LOC102715857, LOC102718877, LOC102719909, LOC102720043, LOC102720362, LOC102722340, OB01G13710, OB01G23680, OB02G21210, OB02G32500,
OB02G42560, OB03G16830, OB03G28940, OB03G28950, OB03G28960, OB03G29370, OB03G40000, OB03G40030, OB03G40040, OB03G40060, OB04G16070, OB04G26330, OB05G13820, OB05G18100, OB05G34750, OB07G30190, OB10G10080, OB10G10110, OB10G19100, OB11G18800, OB11G19080, OB11G19130, OB11G20130, OB11G20160, OB11G20170,
OB11G20200, OB11G20210, OB12G16820

MapMan bin: Protein homeostasis > proteolysis > serine-type peptidase activities > S10-class serine carboxypeptidase (SCPL)
Identifier: 19.4.2.2
Parent bin: Protein homeostasis > proteolysis > serine-type peptidase activities
